# Lysine degradation - Geoalkalibacter subterraneus
KEGG pathway gsb00310
Organism: Geoalkalibacter subterraneus (Prokaryotes > Bacteria > Thermodesulfobacteriota > Geoalkalibacter)
The steps and any description are KEGG's general ones. This genome's genes are matched to them by orthology.
Class: Metabolism > Amino acid metabolism

[Reactions]
5-Oxopentanoate <=> Glutarate. 5-Oxopentanoate + NAD+ + H2O <=> Glutarate + NADH + H+ (R02401, EC 1.2.1.20). Catalysed by succinate-semialdehyde dehydrogenase / glutarate-semialdehyde dehydrogenase: GSUB_05850.
(S)-2-Hydroxyglutarate => 2-Oxoglutarate. (S)-2-Hydroxyglutarate + Quinone <=> 2-Oxoglutarate + Hydroquinone (R12217, EC 1.1.5.13). Catalysed by (S)-2-hydroxyglutarate dehydrogenase: GSUB_01355.
Acetoacetyl-CoA => Acetyl-CoA. 2 Acetyl-CoA <=> CoA + Acetoacetyl-CoA (R00238, EC 2.3.1.9). Catalysed by acetyl-CoA C-acetyltransferase: GSUB_09590.
[Dihydrolipoyllysine-residue succinyltransferase] S-glutaryldihydrolipoyllysine => Glutaryl-CoA. Glutaryl-CoA + Enzyme N6-(dihydrolipoyl)lysine <=> CoA + [Dihydrolipoyllysine-residue succinyltransferase] S-glutaryldihydrolipoyllysine (R02571, EC 2.3.1.61). Catalysed by 2-oxoglutarate dehydrogenase E2 component (dihydrolipoamide succinyltransferase): GSUB_02645.
Enzyme N6-(dihydrolipoyl)lysine => Enzyme N6-(lipoyl)lysine. Enzyme N6-(dihydrolipoyl)lysine + NAD+ <=> Enzyme N6-(lipoyl)lysine + NADH + H+ (R07618, EC 1.8.1.4). Catalysed by dihydrolipoyl dehydrogenase: GSUB_12350.
L-Lysine <=> (3S)-3,6-Diaminohexanoate (R00461, EC 5.4.3.2). Catalysed by lysine 2,3-aminomutase: GSUB_02220, GSUB_03855, GSUB_05965, GSUB_07355.
